Hp
Organism: Rattus norvegicus
Protein name: Haptoglobin

Receptors in cell-cell communication lists:
Cd163: listed by ConnectomeDB2025; inferred from the human pair; PMID 27294203
Cd22: listed by ConnectomeDB2025; inferred from the human pair; PMID 7706301
Itgam: listed by ConnectomeDB2025; inferred from the human pair; PMID 8786317
Itgb2: listed by ConnectomeDB2025; inferred from the human pair; PMID 8786317
Tlr4 (Toll-like receptor 4): listed by ConnectomeDB2025; inferred from the human pair; PMID 31076532